Protein modification > phosphorylation > CAMK protein kinase superfamily > SNF1-related protein kinase (SnRK2)
Asparagus officinalis, MapMan bin assignment (PLAZA 5.0)

Identifier: 18.4.5.2
Parent bin: Protein modification > phosphorylation > CAMK protein kinase superfamily

Genes assigned to this bin (7):
evm.TU.AsparagusV1_03.2194.V1.1 evm.TU.AsparagusV1_03.299.V1.1 evm.TU.AsparagusV1_04.3140.V1.1 evm.TU.AsparagusV1_04.356.V1.1 evm.TU.AsparagusV1_07.3038.V1.1 evm.TU.AsparagusV1_08.361.V1.1 evm.TU.AsparagusV1_09.995.V1.1
